Glycine biosynthesis in Agromyces kandeliae

Class: Amino-acid biosynthesis. Proteins placed by automatic annotation (unreviewed entries).

Sub-pathway: glycine from L-serine
Step 1 of 1: glycine hydroxymethyltransferase (EC 2.1.2.1). Genes: glyA (GJR97_10715, A0A6L5R298)
  (6R)-5,10-methylene-5,6,7,8-tetrahydrofolate + glycine + H2O = (6S)-5,6,7,8-tetrahydrofolate + L-serine [RHEA:15481]
